CTP biosynthesis via de novo pathway in Bacillus anthracis

Class: Pyrimidine metabolism. Proteins placed by automatic annotation (unreviewed entries).

Sub-pathway: UDP from UMP (UMPK route)
Step 1 of 1: UMP kinase (EC 2.7.4.22). Genes: pyrH1 (BA_1797, A0A3P1TTY1), pyrH1 (GBAA_1797, A0A6L7HKK4)
  UMP + ATP = UDP + ADP [RHEA:24400]
